Pathway: Two-component system - Acinetobacter bouvetii
KEGG pathway abou02020
Organism: Acinetobacter bouvetii (Prokaryotes > Bacteria > other Gammaproteobacteria > Acinetobacter)
Projected from a reference pathway through KEGG orthologs, so not all of it need apply to this organism.
Class: Environmental Information Processing > Signal transduction

[Interactions and regulation (reference wiring, genes placed by orthology)]
* Orthophosphate is linked to phoR (relation type not given).
* phoR activates phoB by phosphorylation.
* Potassium cation is linked to envZ (relation type not given).
* envZ activates ompR by phosphorylation.
* rstB activates rstA by phosphorylation.
* creC activates creB by phosphorylation.
* csrA induces expression of barA.
* barA activates gacA by phosphorylation.
* baeS activates baeR by phosphorylation.
* baeR induces expression of farB.
* baeR represses expression of ACBO_21920 [mdtA], ACBO_21910 [mdtB] and ACBO_21900 [mdtC].
* L-Noradrenaline/L-Adrenaline activates qseC_1.
* qseC_1 activates qseB_1 by phosphorylation.
* Potassium cation activates kdpD.
* kdpD activates kdpE by phosphorylation.
* kdpE induces expression of kdpA, kdpB and kdpC.
* Nitrogen is linked to glnL (relation type not given).
* glnL activates glnG by phosphorylation.
* glnG induces expression of glnA.
* pilS activates the complex of pilR + rpoN by phosphorylation.
* The complex of pilR + rpoN induces expression of pilA.
* L-Noradrenaline/L-Adrenaline is linked to qseC_1 (relation type not given).
* The complex of pilJ + pilI activates pilG and pilH by phosphorylation.
* algZ activates algR by phosphorylation.

[Genes]
* phoR (ACBO_01170): phosphate regulon sensor histidine kinase PhoR [K07636; EC 2.7.13.3]
* phoB (ACBO_01180): DNA-binding response regulator [K07657]
* sphX (ACBO_20070): phosphonate ABC transporter substrate-binding protein [K02040]
* envZ (ACBO_28400): two-component sensor histidine kinase [K07638; EC 2.7.13.3]
* ompR (ACBO_28390): DNA-binding response regulator [K07659]
* rstB (ACBO_24600): two-component sensor histidine kinase [K07639; EC 2.7.13.3]
* rstA (ACBO_24610): DNA-binding response regulator [K07661]
* degP (ACBO_20630): serine protease [K04771; EC 3.4.21.107]
* creC (ACBO_01750): two-component system sensor histidine kinase CreC [K07641; EC 2.7.13.3]
* creB (ACBO_01760): DNA-binding response regulator [K07663]
* baeS (ACBO_05900): two-component sensor histidine kinase [K07642; EC 2.7.13.3]
* baeR (ACBO_05910): DNA-binding response regulator [K07664]
* ACBO_21920: secretion protein HlyD [K07799]
* ACBO_21910: multidrug transporter [K07788]
* ACBO_21900: acriflavine resistance protein B [K07789]
* farB (ACBO_01800): MFS transporter [K18326]
* qseC_1 (ACBO_08170): two-component system sensor histidine kinase PmrB [K07645; EC 2.7.13.3]
* qseB_1 (ACBO_08160): DNA-binding response regulator PmrA [K07666]
* kdpD (ACBO_08010): sensory kinase in two-component regulatory system wtih KdpE, regulates potassium transport system [K07646; EC 2.7.13.3]
* kdpE (ACBO_08020): DNA-binding response regulator [K07667]
* kdpA (ACBO_07980): potassium-transporting ATPase potassium-binding subunit [K01546]
* kdpB (ACBO_07990): potassium-transporting ATPase ATP-binding subunit [K01547; EC 7.2.2.6]
* kdpC (ACBO_08000): potassium-transporting ATPase KdpC subunit [K01548]
* ACBO_21790: hypothetical protein [K07793]
* dnaA_1 (ACBO_00010): chromosomal replication initiator protein DnaA [K02313]
* sfcA (ACBO_14740): NAD-dependent malic enzyme [K00027; EC 1.1.1.38]
* algZ (ACBO_28800): alginate biosynthesis protein [K08082; EC 2.7.13.3]
* algR (ACBO_28790): DNA-binding response regulator [K08083]
* barA (ACBO_05250): hybrid sensor histidine kinase/response regulator [K07678; EC 2.7.13.3]
* gacA (ACBO_02140): DNA-binding response regulator [K07689]
* csrA (ACBO_10980): carbon storage regulator [K03563]
* ACBO_12960: hypothetical protein [K07346]
* ACBO_26270: sigma-fimbriae chaperone protein [K07346]
* ACBO_06710: fimbrial protein [K07347]
* ACBO_12950: ferrous iron transporter B [K07347]
* fasD (ACBO_26260): outer membrane usher protein FasD [K07347]
* glnD (ACBO_11270): bifunctional uridylyltransferase/uridylyl-removing enzyme [K00990; EC 2.7.7.59]
* glnL (ACBO_13710): PAS domain-containing sensor histidine kinase [K07708; EC 2.7.13.3]
* glnG (ACBO_13700): nitrogen regulation protein NR(I) [K07712]
* glnA (ACBO_09400): glutamine synthetase [K01915; EC 6.3.1.2]
* thlA_1 (ACBO_16390): acetyl-CoA acetyltransferase [K00626; EC 2.3.1.9]
* fadI (ACBO_18970): acetyl-CoA acetyltransferase [K00626; EC 2.3.1.9]
* thlA_2 (ACBO_25160): acetyl-CoA acetyltransferase [K00626; EC 2.3.1.9]
* fadA_1 (ACBO_25280): acetyl-CoA acetyltransferase [K00626; EC 2.3.1.9]
* dctA (ACBO_10810): C4-dicarboxylate ABC transporter [K11103]
* pilS (ACBO_02130): histidine kinase [K02668; EC 2.7.13.3]
* pilR (ACBO_02120): sigma-54-dependent Fis family transcriptional regulator [K02667]
* rpoN (ACBO_06300): RNA polymerase sigma-54 factor [K03092]
* pilA (ACBO_02980): fimbrial protein [K02650]
* pilJ (ACBO_24020): methyl-accepting chemotaxis protein [K02660]
* pilI (ACBO_24030): twitching motility protein PilT [K02659]
* pilG (ACBO_24050): response regulator [K02657]
* pilH (ACBO_24040): response regulator [K02658]
* ACBO_08210: amino acid ABC transporter ATP-binding protein [K10004; EC 7.4.2.1]
* ACBO_08220: amino acid ABC transporter permease [K10002]
* ACBO_08230: amino acid ABC transporter permease [K10003]
* ACBO_08240: amino acid ABC transporter substrate-binding protein [K10001]
* ntcA (ACBO_11330): cyclic nucleotide-binding protein [K10914]
* crp (ACBO_12140): transcriptional regulator Crp [K10914]
* cioA (ACBO_09880): cytochrome ubiquinol oxidase subunit I [K00425; EC 7.1.1.7]
* cydA (ACBO_17960): cytochrome bd oxidase subunit I [K00425; EC 7.1.1.7]
* cioB (ACBO_09870): ubiquinol oxidase subunit II, cyanide insensitive [K00426; EC 7.1.1.7]
* cydB (ACBO_17970): cytochrome d ubiquinol oxidase subunit II [K00426; EC 7.1.1.7]
* ACBO_02310: RND transporter [K12340]
* wza (ACBO_00620): membrane protein [K01991]
* ptp (ACBO_00610): protein-tyrosine-phosphatase [K25307; EC 3.1.3.48]
* ptpA (ACBO_18880): phosphotyrosine protein phosphatase [K25307; EC 3.1.3.48]
* ptk (ACBO_00600): tyrosine protein kinase [K16692; EC 2.7.10.3]
* fecR (ACBO_21960): sensor [K07165]
